Pathway: Lysine biosynthesis - Chryseobacterium gotjawalense
KEGG pathway chrc00300
Organism: Chryseobacterium gotjawalense (Prokaryotes > Bacteria > Bacteroidota > Chryseobacterium)
Derived from the reference map by orthology, which does not show that the pathway is active here.
Class: Metabolism > Amino acid metabolism

Lysine biosynthesis, succinyl-DAP pathway, aspartate => lysine (module M00016, partly present):
Step 1: L-Aspartate => 4-Phospho-L-aspartate. ATP + L-Aspartate <=> ADP + 4-Phospho-L-aspartate (R00480, EC 2.7.2.4). Catalysed by aspartate kinase: QGN23_06960; bifunctional aspartokinase / homoserine dehydrogenase 1: QGN23_07930.
Step 2: 4-Phospho-L-aspartate => L-Aspartate 4-semialdehyde. L-Aspartate 4-semialdehyde + Orthophosphate + NADP+ <=> 4-Phospho-L-aspartate + NADPH + H+ (R02291, EC 1.2.1.11). Catalysed by aspartate-semialdehyde dehydrogenase: QGN23_11005.
Step 3: L-Aspartate 4-semialdehyde => (2S,4S)-4-Hydroxy-2,3,4,5-tetrahydrodipicolinate. L-Aspartate 4-semialdehyde + Pyruvate <=> (2S,4S)-4-Hydroxy-2,3,4,5-tetrahydrodipicolinate + H2O (R10147, EC 4.3.3.7). Catalysed by 4-hydroxy-tetrahydrodipicolinate synthase: dapA (QGN23_06525).
Step 4: (2S,4S)-4-Hydroxy-2,3,4,5-tetrahydrodipicolinate => 2,3,4,5-Tetrahydrodipicolinate. 2,3,4,5-Tetrahydrodipicolinate + NAD+ + H2O <=> (2S,4S)-4-Hydroxy-2,3,4,5-tetrahydrodipicolinate + NADH + H+ (R04198, EC 1.17.1.8). Catalysed by 4-hydroxy-tetrahydrodipicolinate reductase: dapB (QGN23_05190). Alternatively: 2,3,4,5-Tetrahydrodipicolinate + NADP+ + H2O <=> (2S,4S)-4-Hydroxy-2,3,4,5-tetrahydrodipicolinate + NADPH + H+ (R04199, EC 1.17.1.8). Catalysed by 4-hydroxy-tetrahydrodipicolinate reductase: dapB.
Step 5: 2,3,4,5-Tetrahydrodipicolinate => N-Succinyl-2-L-amino-6-oxoheptanedioate. Succinyl-CoA + 2,3,4,5-Tetrahydrodipicolinate + H2O <=> CoA + N-Succinyl-2-L-amino-6-oxoheptanedioate (R04365, EC 2.3.1.117). Catalysed by 2,3,4,5-tetrahydropyridine-2,6-dicarboxylate N-succinyltransferase: QGN23_04725.
Step 6: N-Succinyl-2-L-amino-6-oxoheptanedioate <=> N-Succinyl-LL-2,6-diaminoheptanedioate. N-Succinyl-LL-2,6-diaminoheptanedioate + 2-Oxoglutarate <=> N-Succinyl-2-L-amino-6-oxoheptanedioate + L-Glutamate (R04475, EC 2.6.1.17). Catalysed by acetylornithine/N-succinyldiaminopimelate aminotransferase: QGN23_05460, QGN23_14560.
Step 7: N-Succinyl-LL-2,6-diaminoheptanedioate => LL-2,6-Diaminoheptanedioate. Reaction R02734. No gene is listed for this step.
Step 8: LL-2,6-Diaminoheptanedioate <=> meso-2,6-Diaminoheptanedioate (R02735, EC 5.1.1.7). Catalysed by diaminopimelate epimerase: dapF (QGN23_00425).
Step 9: meso-2,6-Diaminoheptanedioate => L-Lysine. meso-2,6-Diaminoheptanedioate <=> L-Lysine + CO2 (R00451, EC 4.1.1.20). Catalysed by diaminopimelate decarboxylase: lysA (QGN23_09420).

Further reactions:
* meso-2,6-Diaminoheptanedioate => UDP-N-acetylmuramoyl-L-alanyl-gamma-D-glutamyl-meso-2,6-diaminopimelate. ATP + UDP-N-acetylmuramoyl-L-alanyl-D-glutamate + meso-2,6-Diaminoheptanedioate <=> ADP + Orthophosphate + UDP-N-acetylmuramoyl-L-alanyl-gamma-D-glutamyl-meso-2,6-diaminopimelate (R02788, EC 6.3.2.13). Catalysed by UDP-N-acetylmuramoyl-L-alanyl-D-glutamate--2,6-diaminopimelate ligase: QGN23_09755.
* UDP-N-acetylmuramoyl-L-alanyl-gamma-D-glutamyl-meso-2,6-diaminopimelate => UDP-N-acetylmuramoyl-L-alanyl-D-glutamyl-6-carboxy-L-lysyl-D-alanyl-D-alanine. ATP + UDP-N-acetylmuramoyl-L-alanyl-gamma-D-glutamyl-meso-2,6-diaminopimelate + D-Alanyl-D-alanine <=> ADP + Orthophosphate + UDP-N-acetylmuramoyl-L-alanyl-D-glutamyl-6-carboxy-L-lysyl-D-alanyl-D-alanine (R04617, EC 6.3.2.10). Catalysed by Alr-MurF fusion protein: QGN23_10035; UDP-N-acetylmuramoyl-tripeptide--D-alanyl-D-alanine ligase: murF (QGN23_00295).
* L-Homoserine <=> L-Aspartate 4-semialdehyde. L-Homoserine + NAD+ <=> L-Aspartate 4-semialdehyde + NADH + H+ (R01773, EC 1.1.1.3). Catalysed by bifunctional aspartokinase / homoserine dehydrogenase 1: QGN23_07930.
* L-Homoserine <=> L-Aspartate 4-semialdehyde. L-Homoserine + NADP+ <=> L-Aspartate 4-semialdehyde + NADPH + H+ (R01775, EC 1.1.1.3). Catalysed by bifunctional aspartokinase / homoserine dehydrogenase 1: QGN23_07930.
